Chromatin organisation > nucleosome remodeling > other chromatin remodeling activities > SSO1653-like group > chromatin remodeling factor (Mot1)
Lotus japonicus, MapMan bin assignment (PLAZA 5.0)

Identifier: 12.4.8.2.2
Parent bin: Chromatin organisation > nucleosome remodeling > other chromatin remodeling activities > SSO1653-like group

Genes assigned to this bin (1):
- Lj3g0018732
